External stimuli response > symbiont > solute transport > ABC-B-type transporter (AMN1/2)
Manihot esculenta, MapMan bin assignment (MapMan store resource 540)

Identifier: 26.10.4.3
Parent bin: External stimuli response > symbiont > solute transport

Genes assigned to this bin (2):
- LOC110611467 (ABC transporter B family member 15)
- LOC110630504 (ABC transporter B family member 15)
